EMBL GEMs Phaeobacter porticola P97: Methylglyoxal Metabolism
Organism: Phaeobacter porticola P97
5 reactions and 4 genes.
The model file names no subsystems; reactions are grouped by the subsystem or pathway that their identifiers have in BiGG, VMH, KEGG or MetaCyc, so a group may be only a fragment of its pathway.

1. Methylglyoxal synthase (MGSA), EC 4.2.3.3
   Dihydroxyacetone phosphate => Methylglyoxal + Phosphate  (cytosol)
   Genes: none (spontaneous)

2. Aldose reductase (methylglyoxal) (ALR2), EC 1.1.1.-
   H+ + Methylglyoxal + NADPH => Acetol + NADP+  (cytosol)
   Genes: WP_072503878.1

3. D-Lactaldehyde:NAD+ 1-oxidoreductase (LALDO2x), EC 1.1.1.79
   H+ + Methylglyoxal + NADH => D-Lactaldehyde + NAD+  (cytosol)

4. Lactoylglutathione lyase (LGTHL), EC 4.4.1.5
   Reduced glutathione + Methylglyoxal => (R)-S-Lactoylglutathione  (cytosol)
   Genes: WP_014875114.1 or WP_072504569.1

5. Hydroxyacylglutathione hydrolase (GLYOX), EC 3.1.2.6
   H2O + (R)-S-Lactoylglutathione => Reduced glutathione + H+ + D-Lactate  (cytosol)
   Genes: WP_072504355.1

Genes: WP_072503878.1, WP_072504355.1, WP_014875114.1, WP_072504569.1